Coenzyme metabolism > pyridoxalphosphate biosynthesis > pyridoxal 5'-phosphate synthase complex > glutaminase component
Eragrostis curvula, MapMan bin assignment (PLAZA 5.0)

Identifier: 7.7.1.2
Parent bin: Coenzyme metabolism > pyridoxalphosphate biosynthesis > pyridoxal 5'-phosphate synthase complex

Genes assigned to this bin (1):
- EJB05_25370
